Translation factors in Actinoalloteichus hoggarensis DSM 45943

Genome GCF_002234535.1 (Actinomycetota); 12 of 21 orthologous groups present.

- TufA, Translation elongation factor EF-Tu, a GTPase (COG0050): AHOG_RS02825 (WP_093939965.1, 397 aa)
- Pth, Peptidyl-tRNA hydrolase (COG0193; EC 3.1.1.29): AHOG_RS03460 (WP_169725926.1, 192 aa)
  an N-acyl-L-alpha-aminoacyl-tRNA + H2O = an N-acyl-L-amino acid + a tRNA + H(+)
- PrfA, Protein chain release factor RF1 (COG0216): AHOG_RS06760 (WP_093940581.1, 358 aa)
- Efp, Translation elongation factor P (EF-P)/translation initiation factor 5A (eIF-5A) (COG0231): AHOG_RS11515 (WP_093941356.1, 187 aa)
- Tsf, Translation elongation factor EF-Ts (COG0264): AHOG_RS08435 (WP_093940847.1, 272 aa)
- InfC, Translation initiation factor IF-3 (COG0290): AHOG_RS19275 (WP_245857032.1, 201 aa)
- InfA, Translation initiation factor IF-1 (COG0361): AHOG_RS02970 (WP_005166804.1, 73 aa)
- FusA, Translation elongation factor EF-G, a GTPase (COG0480): AHOG_RS02820 (WP_093939964.1, 699 aa)
- InfB, Translation initiation factor IF-2, a GTPase (COG0532): AHOG_RS08720 (WP_093940893.1, 1033 aa)
- PrfB, Protein chain release factor PrfB (COG1186): AHOG_RS01265 (WP_093939727.1, 141 aa), AHOG_RS04785 (WP_093940261.1, 366 aa)
- eRF1, Peptide chain release factor 1 (eRF1) (COG1503): AHOG_RS11930 (WP_093944385.1, 242 aa), AHOG_RS22845 (WP_157737006.1, 386 aa)
- PrfC, Peptide chain release factor RF-3 (COG4108): AHOG_RS10520 (WP_093944338.1, 555 aa)
Not found in this genome: SUI1 (COG0023), SUI2 (COG1093), GCD2 (COG1184), GCD7 (COG1601), TIF6 (COG1976), EFB1 (COG2092), SelB (COG3276), TEF1 (COG5256), GCD11 (COG5257)
